2582419.3 (emmamglass/ProbioticsAndWomensHealth): Glyoxylate and dicarboxylate metabolism
Organism: Dialister hominis
5 reactions and 7 genes.
The model file names no subsystems; reactions are grouped by the subsystem or pathway that their identifiers have in BiGG, VMH, KEGG or MetaCyc, so a group may be only a fragment of its pathway.
Identifiers like dho:Dia5BBH33_14350 are KEGG genes, often of other species, which seem to stand in for this genome's matching genes.

1. (2S)-ethylmalonyl-CoA epimerase, EC 5.1.99.1
   Ethylmalonyl-CoA ⇌ (2R)-ethylmalonyl-CoA  (cytosol)
   Genes: dho:Dia5BBH33_14350

2. D-Ribulose 1,5-bisphosphate carboxy-lyase (dimerizing), EC 4.1.1.-, 4.1.1.39
   D-Ribulose 1,5-bisphosphate + O2 → 2 H+ + 3-Phosphoglycerate + 2-Phosphoglycolate  (cytosol)
   Genes: plm:Plim_1373 or dho:Dia5BBH33_01050

3. Phosphoglycolate Phosphatase, Glyoxysomal, EC 3.1.3.18
   2-Phosphoglycolate + H2O → Glycolate + Phosphate  (cytosol)
   Genes: pfn:HZ99_09170 or dho:Dia5BBH33_19790 or dho:Dia5BBH33_15110

4. (S)-2-Hydroxy-Acid Oxidase, EC 1.1.3.15
   O2 + Glycolate → Glyoxalate + H2O2  (cytosol)
   Genes: bts:Btus_1991

5. Aminomethyltransferase, EC 1.4.4.2, 1.8.1.4, 2.1.2.10
   NAD + Glycine + Tetrahydrofolate ⇌ NADH + CO2 + NH3 + 5-10-Methylenetetrahydrofolate  (cytosol)

Genes: dho:Dia5BBH33_14350, pfn:HZ99_09170, dho:Dia5BBH33_19790, dho:Dia5BBH33_15110, bts:Btus_1991, plm:Plim_1373, dho:Dia5BBH33_01050